Cellulose biosynthesis

Organism: Arabidopsis halleri
Source: Plant Reactome R-AHA-1119314; GO: cellulose biosynthetic process (GO:0030244)

Inferred computationally, by protein orthology, from the curated rice pathway; names of forms and residue numbers follow that pathway's proteins.

Parent pathway: Carbohydrate metabolism

Steps:

Step 1: Cellulose synthase (UDP-forming)
Inputs: UDP-Glc [cytosol] + (1,4-beta-D-glucan) [plant-type cell wall]
Outputs: UDP [cytosol] + (1,4-beta-D-glucan) [plant-type cell wall]
Catalysed by: cellulose synthase [plasma membrane], cellulose synthase (UDP-forming) activity (EC 2.4.1.12)
Where:
  UDP-Glc = UDP-alpha-D-glucose(2-)
  cellulose synthase = any of Homologues of CESA1 - cellulose synthase A1 (LOC_OS05G08370.1), g02694, g03203, g15360, g01884, g26050, g17521
  Homologues of CESA1 - cellulose synthase A1 (LOC_OS05G08370.1) = any of g00728, g30240

Genes (8): g00728, g01884, g02694, g03203, g15360, g17521, g26050, g30240